TCA cycle in Desulfurococcus amylolyticus 1221n

Genome GCF_000020905.1 (Crenarchaeota); 2 of 16 orthologous groups present.

- SucD, Succinyl-CoA synthetase, alpha subunit (COG0074; EC 6.2.1.5): DKAM_RS04985 (WP_012608707.1, 291 aa)
  succinate + ATP + CoA = succinyl-CoA + ADP + phosphate
- SucC, Succinyl-CoA synthetase, beta subunit (COG0045; EC 6.2.1.5): DKAM_RS04990 (WP_012608708.1, 379 aa)
  succinate + ATP + CoA = succinyl-CoA + ADP + phosphate
Not found in this genome: GltA (COG0372), AcnA (COG1048), AcnB (COG1049), Icd (COG0538), IcdM (COG2838), LeuB (COG0473), SucA (COG0567), SdhA (COG1053), SdhB/FrdB (COG0479), TtdA (COG1951), FumA (COG1838), FumC (COG0114), Mdh (COG0039), AllD (COG2055)
